Organism: Microvirgula aerodenitrificans. Proteins placed by automatic annotation (unreviewed entries).

Sub-pathway: D-glycero-alpha-D-manno-heptose 7-phosphate and D-glycero-beta-D-manno-heptose 7-phosphate from sedoheptulose 7-phosphate
Step 1 of 1: D-sedoheptulose-7-phosphate isomerase (EC 5.3.1.28). Genes: gmhA (DAI18_08145, A0A2S0P9R0)
  2 D-sedoheptulose 7-phosphate = D-glycero-alpha-D-manno-heptose 7-phosphate + D-glycero-beta-D-manno-heptose 7-phosphate [RHEA:27489]

Pathway: D-glycero-D-manno-heptose 7-phosphate biosynthesis (carbohydrate biosynthesis) in Microvirgula aerodenitrificans.
